Organism: Arabidopsis thaliana
Source: PlantRegMap
Method: promoter motif matches that lie in conserved elements or pass the FunTFBS conservation filter

Targets with a functional binding site (FunTFBS) (40):
AGL20 APC1 AT1G20600 AT1G71000 AT1G73980 AT1G74460 AT2G29170 AT2G36470 AT2G38970 AT3G05425 AT3G05430 AT3G09540 AT3G09550 AT3G50140 AT3G56720 AT3G58795 AT4G05460 AT4G30090 AT4G34960 AT5G01880 AT5G02580 AT5G15190 AT5G18990 AT5G22920 AT5G49525
BPC2 COR27 CYP76C1 DPE1 DPE2 Fes1B GRP7 LSM8 MPK7 NUC-L1 PRMT11 SIGC SLD1 SPPA TPK1

Targets with a motif in a conserved element (88):
psbI, CYSB, COL9, CAT3, AT1G53039, AT2G44800, AT2G18180, HSFA6B, AT5G21105, BBX28, AT5G64550, BBX8, AT5G62360, AT5G63990, STP14, ATCG00090, AT1G10657, AT2G22080, AT5G22860, AZG2, AT4G19970, TZP, AT4G29120, THIC, AT1G27470,
VAMP713, ndhK, AIF1, MTO3, AT2G33830, DREB2C, AT2G25190, AT3G07030, CBSX3, SVP, AT1G01500, ERF53, CAT1, AT5G17460, MT2A, DRH1, ATPC1, ndhC, BT4, UBC2, AT5G03660, AT2G07732, AT3G55573, AMY3, UVR8,
AT5G42420, RSH1, AT1G75800, HCAR, AT2G29628, AT3G27809, PGR3, AT2G02750, AT2G03310, AT2G03320, AT1G33340, AT2G28360, ACD32.1, AT5G64552, AT1G06470, FKF1, JMJD5, AT1G64760, AT5G61590, AT1G19370, GAE4, EMB1968, TKI1, PRR5, AT3G03170,
ATMG00280, AT4G09012, sks18, AT5G12270, NYC1, AT5G64640, AT5G22270, WRKY29, AT1G69572, HTR12, PWD, BASS2, ISA3

Regulon: AT3G10113 targets
Family: MYB_related
Product: Homeodomain-like superfamily protein
